AGORA2 Anaerococcus tetradius ATCC 35098: Folate metabolism
Organism: Anaerococcus tetradius ATCC 35098
10 reactions and 5 genes.

- ATP + Dihydropteroate + L-glutamate -> ADP + 7,8-Dihydrofolate + proton + hydrogenphosphate in the cytosol. dihydrofolate synthase (EC 6.3.2.12), encoded by HMPREF0077_RS00425 and HMPREF0077_RS00425.
- 7,8-Dihydrofolate + Nicotinamide adenine dinucleotide phosphate <-> Folate + Nicotinamide adenine dinucleotide phosphate - reduced in the cytosol. dihydrofolate reductase (EC 1.5.1.3), encoded by HMPREF0077_RS03935.
- 7,8-Dihydrofolate + proton + Nicotinamide adenine dinucleotide phosphate - reduced <-> Nicotinamide adenine dinucleotide phosphate + 5,6,7,8-Tetrahydrofolate in the cytosol. Dihydrofolate Reductase (EC 1.5.1.3), encoded by HMPREF0077_RS03935.
- ATP + L-glutamate + 5,6,7,8-Tetrahydrofolate -> ADP + proton + hydrogenphosphate + Tetrahydrofolyl-[Glu](2) in the cytosol. TetrahydrofolateL-glutamate gamma-ligase (ADP-forming) (EC 6.3.2.17), encoded by HMPREF0077_RS00425 and HMPREF0077_RS00425.
- ATP + Formate + 5,6,7,8-Tetrahydrofolate -> 10-Formyltetrahydrofolate + ADP + hydrogenphosphate in the cytosol. Formate-Tetrahydrofolate Ligase (EC 6.3.2.17), encoded by HMPREF0077_RS00095.
- 10-Formyltetrahydrofolate + ATP + 4 L-glutamate -> 10-formyltetrahydrofolate-[Glu](5) + ADP + 3 Water + proton + hydrogenphosphate in the cytosol. Folylpolyglutamate Synthetase (10Fthf) (EC 6.3.2.17), encoded by HMPREF0077_RS00425 and HMPREF0077_RS00425.
- Water + 5,10-Methenyltetrahydrofolate <-> 10-Formyltetrahydrofolate + proton in the cytosol. Methenyltetrahydrofolate Cyclohydrolase (EC 3.5.4.9), encoded by HMPREF0077_RS00095 or (HMPREF0077_RS02085 and HMPREF0077_RS02085).
- 5-formyltetrahydrofolate(2-) + ATP -> ADP + 5,10-Methenyltetrahydrofolate + hydrogenphosphate in the cytosol. 5-Formethyltetrahydrofolate Cyclo-Ligase (EC 6.3.3.2), encoded by HMPREF0077_RS02645.
- 5,10-Methylenetetrahydrofolate + Nicotinamide adenine dinucleotide phosphate <-> 5,10-Methenyltetrahydrofolate + Nicotinamide adenine dinucleotide phosphate - reduced in the cytosol. Methylenetetrahydrofolate Dehydrogenase (NADP) (EC 1.5.1.5), encoded by HMPREF0077_RS02085 and HMPREF0077_RS02085.
- 5-Methyltetrahydrofolate + Nicotinamide adenine dinucleotide phosphate <-> 2 proton + 5,10-Methylenetetrahydrofolate + Nicotinamide adenine dinucleotide phosphate - reduced in the cytosol. methylenetetrahydrofolate reductase NADPH2 (EC 1.5.1.20), no gene assigned.

Genes: HMPREF0077_RS03935, HMPREF0077_RS00425, HMPREF0077_RS02645, HMPREF0077_RS00095, HMPREF0077_RS02085